# Cellular respiration > glycolysis > cytosolic glycolysis > triose-phosphate isomerase

Organism: Oryza sativa ssp. indica
Source: MapMan bin assignment (PLAZA 5.0)

Genes assigned to this bin (2):
- OsR498G0100173200.01
- OsR498G0102309700.01

Identifier: 2.1.1.3
Parent bin: Cellular respiration > glycolysis > cytosolic glycolysis
